Ether lipid metabolism - Burkholderia stabilis
KEGG pathway bstl00565
Organism: Burkholderia stabilis (Prokaryotes > Bacteria > Betaproteobacteria > Burkholderia)
Projected from a reference pathway through KEGG orthologs, so not all of it need apply to this organism.
Class: Metabolism > Lipid metabolism

Reactions:
* O-1-Alk-1-enyl-2-acyl-sn-glycero-3-phosphoethanolamine => 1-Alkenyl-2-acylglycerol. O-1-Alk-1-enyl-2-acyl-sn-glycero-3-phosphoethanolamine + H2O <=> 1-Alkenyl-2-acylglycerol + Ethanolamine phosphate (R07381, EC 3.1.4.3). Catalysed by phospholipase C: BBJ41_06260, BBJ41_12740, BBJ41_13835, BBJ41_20430, BBJ41_21360, BBJ41_26075, BBJ41_26705, BBJ41_27445, BBJ41_29500, BBJ41_33675.
* Acylglycerone phosphate => O-Alkylglycerone phosphate. Acylglycerone phosphate + Long-chain alcohol <=> O-Alkylglycerone phosphate + Long-chain acid anion (R04311, EC 2.5.1.26). Catalysed by alkyldihydroxyacetonephosphate synthase: BBJ41_18560.

Compounds on the reference map, across all species:
sn-Glycero-3-phosphocholine; Plasmenylcholine; sn-Glycero-3-phosphoethanolamine; 2-Acetyl-1-alkyl-sn-glycero-3-phosphate; 1-Alkyl-sn-glycerol; 1-Alkyl-2-acylglycerol; Acylglycerone phosphate; 1-Alkenyl-2-acylglycerol; O-Alkylglycerone phosphate; 1-Alkyl-2-acetyl-sn-glycerol; 1-Alkyl-sn-glycero-3-phosphate; 1-Organyl-2-lyso-sn-glycero-3-phosphocholine; 1-O-Alkyl-2-acetyl-3-acyl-sn-glycerol; 1-Alkyl-2-acylglycerophosphoethanolamine; 1-(1-Alkenyl)-sn-glycero-3-phosphocholine; 2-Acetyl-1-alkyl-sn-glycero-3-phosphocholine; 1-(1-Alkenyl)-sn-glycero-3-phosphoethanolamine; O-1-Alk-1-enyl-2-acyl-sn-glycero-3-phosphoethanolamine; 1-Radyl-2-acyl-sn-glycero-3-phosphocholine; 2-Acyl-1-alkyl-sn-glycero-3-phosphate; 1-(1-Alkenyl)-sn-glycerol; 1-(1-Alkenyl)-sn-glycero-3-phosphate; 2-Acyl-1-(1-alkenyl)-sn-glycero-3-phosphate; Seminolipid; Galactosyl-1-alkyl-2-acylglycerol

Related pathways:
* Glycerophospholipid metabolism
